Pentose phosphate pathway in Intrasporangium calvum DSM 43043

Class: Carbohydrate degradation. Proteins placed by automatic annotation (unreviewed entries).

Sub-pathway: D-glyceraldehyde 3-phosphate and beta-D-fructose 6-phosphate from D-ribose 5-phosphate and D-xylulose 5-phosphate (non-oxidative stage)
Step 2 of 3: transaldolase (EC 2.2.1.2). Genes: tal (Intca_1693, E6S9L0)
  D-sedoheptulose 7-phosphate + D-glyceraldehyde 3-phosphate = D-erythrose 4-phosphate + beta-D-fructose 6-phosphate [RHEA:17053]

Sub-pathway: D-ribulose 5-phosphate from D-glucose 6-phosphate (oxidative stage)
Step 1 of 3: glucose-6-phosphate dehydrogenase (NADP(+)) (EC 1.1.1.49); glucose-6-phosphate dehydrogenase [NAD(P)(+)] (EC 1.1.1.363). Genes: zwf (Intca_0182, E6S601), zwf (Intca_1691, E6S9K8)
  D-glucose 6-phosphate + NADP(+) = 6-phospho-D-glucono-1,5-lactone + NADPH + H(+) [RHEA:15841]
Step 2 of 3: 6-phosphogluconolactonase (EC 3.1.1.31). Genes: pgl (Intca_1689, E6S9K6)
  6-phospho-D-glucono-1,5-lactone + H2O = 6-phospho-D-gluconate + H(+) [RHEA:12556]
Step 3 of 3: phosphogluconate dehydrogenase (NADP(+)-dependent, decarboxylating) (EC 1.1.1.44). Genes: Intca_2469 (E6S742)
  6-phospho-D-gluconate + NADP(+) = D-ribulose 5-phosphate + CO2 + NADPH [RHEA:10116]
